DTTP biosynthesis in Thiospirochaeta perfilievii

Class: Pyrimidine metabolism. Proteins placed by automatic annotation (unreviewed entries).

Member: thymidylate synthase (EC 2.1.1.45). Genes: thyA (EW093_03350, A0A5C1QC26)
  dUMP + (6R)-5,10-methylene-5,6,7,8-tetrahydrofolate = 7,8-dihydrofolate + dTMP [RHEA:12104]
